IMP biosynthesis via salvage pathway in Lentzea aerocolonigenes

Class: Purine metabolism. Proteins placed by automatic annotation (unreviewed entries).

Sub-pathway: IMP from hypoxanthine
Step 1 of 1: hypoxanthine phosphoribosyltransferase (EC 2.4.2.8). Genes: UK23_41090 (A0A0F0GE92)
  IMP + diphosphate = hypoxanthine + 5-phospho-alpha-D-ribose 1-diphosphate [RHEA:17973]
  GMP + diphosphate = guanine + 5-phospho-alpha-D-ribose 1-diphosphate [RHEA:25424]
